dTMP de novo biosynthesis (mitochondrial)

Organism: Arabidopsis halleri
Source: AhalleriCyc enzyme list, placed on PMN pathways by enzyme name (computationally predicted pathway/genome database)

Identifier: PWY66-385
Pathway class: Nucleoside and Nucleotide Biosynthesis
Evidence in the reference record: computational

Steps:
1. a 7,8-dihydrofolate + NADPH + H+ => a tetrahydrofolate + NADP+ (EC 1.5.1.3; DIHYDROFOLATEREDUCT-RXN)
   enzyme: dihydrofolate reductase, encoded by Ah7G04450, Ah4G00790, Ah3G38520, Ah7G16960, Ah3G38500
   follows step 3
2. L-serine + a tetrahydrofolate <=> glycine + a 5,10-methylenetetrahydrofolate + H2O (EC 2.1.2.1; GLYOHMETRANS-RXN)
   enzyme: 5,10-methylenetetrahydrofolate:glycine hydroxymethyltransferase, encoded by Ah6G29130, Ah6G29170, Ah7G07060, Ah7G00010, Ah7G00340, Ah1G25710, Ah7G31360, Ah7G31420, Ah1G41800, Ah2G11030
3. a 5,10-methylenetetrahydrofolate + dUMP => dTMP + a 7,8-dihydrofolate (EC 2.1.1.45; THYMIDYLATESYN-RXN)
   enzyme: thymidylate synthase, encoded by Ah7G04450, Ah4G00790, Ah3G38520, Ah3G38500

Genes (15): Ah7G04450, Ah4G00790, Ah3G38520, Ah7G16960, Ah3G38500, Ah6G29130, Ah6G29170, Ah7G07060, Ah7G00010, Ah7G00340, Ah1G25710, Ah7G31360, Ah7G31420, Ah1G41800, Ah2G11030
